Organism: Kocuria subflava. Proteins placed by automatic annotation (unreviewed entries).

Other members. Genes: pafA (GTW58_07580, A0A846TKR1)

Pathway: protein pupylation (protein modification) in Kocuria subflava.
